A KEGG organism pathway
Organism: Cedecea neteri SSMD04 (Prokaryotes > Bacteria > Enterobacteria > Cedecea)
Derived from the reference map by orthology, which does not show that the pathway is active here.

Reaction sequence 1:
(1) Acetyl-CoA <=> Acetyl phosphate. Acetyl-CoA + Orthophosphate <=> CoA + Acetyl phosphate (R00230, EC 2.3.1.8). Catalysed by phosphate acetyltransferase: JT31_19425.
(2) Acetyl phosphate <=> Acetate. ATP + Acetate <=> ADP + Acetyl phosphate (R00315, EC 2.7.2.1). Catalysed by acetate kinase: JT31_19430.

Further reactions:
Taurine => 5-L-Glutamyl-taurine. (5-L-Glutamyl)-peptide + Taurine <=> Peptide + 5-L-Glutamyl-taurine (R01687, EC 2.3.2.2). Catalysed by gamma-glutamyltranspeptidase / glutathione hydrolase: ggt (JT31_13720).
Taurine => Aminoacetaldehyde + Sulfite. Taurine + 2-Oxoglutarate + Oxygen <=> Sulfite + Aminoacetaldehyde + Succinate + CO2 (R05320, EC 1.14.11.17). Catalysed by taurine dioxygenase: tauD (JT31_15395).

Name of this pathway: Taurine and hypotaurine metabolism - Cedecea neteri SSMD04
KEGG pathway cnt00430
Class: Metabolism > Metabolism of other amino acids

Modules complete in this genome:
Phosphate acetyltransferase-acetate kinase pathway, acetyl-CoA => acetate (M00579)
